Organism: Rattus norvegicus (translated from human by orthology)

Regulation collected from pathway and interaction resources:
1. Signalling regulators without a cited paper, each activates [this gene product]: Il6 [Wang]
2. E2f4 regulates transcription of [this gene product] [HTRIdb; PMID 17531812]

Target: Nsa2
Identifier: A6I520